Peptidoglycan biosynthesis in Rhodobacter maris

Class: Cell wall biogenesis. Proteins placed by automatic annotation (unreviewed entries).

Member: D-alanine--D-alanine ligase (EC 6.3.2.4). Genes: ddl (SAMN05877831_11071, A0A285SX97)
  2 D-alanine + ATP = D-alanyl-D-alanine + ADP + phosphate + H(+) [RHEA:11224]
Member: UDP-N-acetylmuramate dehydrogenase (EC 1.3.1.98). Genes: murB (SAMN05877831_11070, A0A285SW72)
  UDP-N-acetyl-alpha-D-muramate + NADP(+) = UDP-N-acetyl-3-O-(1-carboxyvinyl)-alpha-D-glucosamine + NADPH + H(+) [RHEA:12248]
Member: glutamate racemase (EC 5.1.1.3). Genes: murI (SAMN05877831_101310, A0A285RJY4)
  L-glutamate = D-glutamate [RHEA:12813]
Member: UDP-N-acetylmuramoyl-L-alanine--D-glutamate ligase (EC 6.3.2.9). Genes: murD (SAMN05877831_11092, A0A285SWM0)
  UDP-N-acetyl-alpha-D-muramoyl-L-alanine + D-glutamate + ATP = UDP-N-acetyl-alpha-D-muramoyl-L-alanyl-D-glutamate + ADP + phosphate + H(+) [RHEA:16429]
Member: UDP-N-acetylglucosamine 1-carboxyvinyltransferase (EC 2.5.1.7). Genes: murA (SAMN05877831_10354, A0A285S552)
  phosphoenolpyruvate + UDP-N-acetyl-alpha-D-glucosamine = UDP-N-acetyl-3-O-(1-carboxyvinyl)-alpha-D-glucosamine + phosphate [RHEA:18681]
Member: UDP-N-acetylmuramate--L-alanine ligase (EC 6.3.2.8). Genes: murC (SAMN05877831_11097, A0A285SWP8)
  UDP-N-acetyl-alpha-D-muramate + L-alanine + ATP = UDP-N-acetyl-alpha-D-muramoyl-L-alanine + ADP + phosphate + H(+) [RHEA:23372]
Member: UDP-N-acetylmuramoyl-L-alanyl-D-glutamate--2,6-diaminopimelate ligase (EC 6.3.2.13). Genes: murE (SAMN05877831_11087, A0A285SWJ1)
  UDP-N-acetyl-alpha-D-muramoyl-L-alanyl-D-glutamate + meso-2,6-diaminopimelate + ATP = UDP-N-acetyl-alpha-D-muramoyl-L-alanyl-gamma-D-glutamyl-meso-2,6-diaminopimelate + ADP + phosphate + H(+) [RHEA:23676]
Member: peptidoglycan glycosyltransferase (EC 2.4.99.28). Genes: mrdB (SAMN05877831_101152, A0A285RGQ1), SAMN05877831_1018 (A0A285RJ52), SAMN05877831_11125 (A0A285SY97), SAMN05877831_111100 (A0A285SZA8), mtgA (SAMN05877831_11625, A0A285T9Z4)
  [GlcNAc-(1->4)-Mur2Ac(oyl-L-Ala-gamma-D-Glu-L-Lys-D-Ala-D-Ala)](n)-di-trans,octa-cis-undecaprenyl diphosphate + beta-D-GlcNAc-(1->4)-Mur2Ac(oyl-L-Ala-gamma-D-Glu-L-Lys-D-Ala-D-Ala)-di-trans,octa-cis-undecaprenyl diphosphate = [GlcNAc-(1->4)-Mur2Ac(oyl-L-Ala-gamma-D-Glu-L-Lys-D-Ala-D-Ala)](n+1)-di-trans,octa-cis-undecaprenyl diphosphate + di-trans,octa-cis-undecaprenyl diphosphate + H(+) [RHEA:23708]
Member: UDP-N-acetylmuramoyl-tripeptide--D-alanyl-D-alanine ligase (EC 6.3.2.10). Genes: murF (SAMN05877831_11088, A0A285SWH8)
  D-alanyl-D-alanine + UDP-N-acetyl-alpha-D-muramoyl-L-alanyl-gamma-D-glutamyl-meso-2,6-diaminopimelate + ATP = UDP-N-acetyl-alpha-D-muramoyl-L-alanyl-gamma-D-glutamyl-meso-2,6-diaminopimeloyl-D-alanyl-D-alanine + ADP + phosphate + H(+) [RHEA:28374]
Member: phospho-N-acetylmuramoyl-pentapeptide-transferase (EC 2.7.8.13). Genes: mraY (SAMN05877831_11089, A0A285T1Q5)
  UDP-N-acetyl-alpha-D-muramoyl-L-alanyl-gamma-D-glutamyl-meso-2,6-diaminopimeloyl-D-alanyl-D-alanine + di-trans,octa-cis-undecaprenyl phosphate = di-trans,octa-cis-undecaprenyl diphospho-N-acetyl-alpha-D-muramoyl-L-alanyl-D-glutamyl-meso-2,6-diaminopimeloyl-D-alanyl-D-alanine + UMP [RHEA:28386]
Member: undecaprenyldiphospho-muramoylpentapeptide beta-N-acetylglucosaminyltransferase (EC 2.4.1.227). Genes: murG (SAMN05877831_11096, A0A285SY81)
  di-trans,octa-cis-undecaprenyl diphospho-N-acetyl-alpha-D-muramoyl-L-alanyl-D-glutamyl-meso-2,6-diaminopimeloyl-D-alanyl-D-alanine + UDP-N-acetyl-alpha-D-glucosamine = di-trans,octa-cis-undecaprenyl diphospho-[N-acetyl-alpha-D-glucosaminyl-(1->4)]-N-acetyl-alpha-D-muramoyl-L-alanyl-D-glutamyl-meso-2,6-diaminopimeloyl-D-alanyl-D-alanine + UDP + H(+) [RHEA:31227]
Other members. Genes: SAMN05877831_1016 (A0A285RFB1), SAMN05877831_101828 (A0A285RMT3), SAMN05877831_101826 (A0A285RN72), SAMN05877831_10247 (A0A285RW06), SAMN05877831_102248 (A0A285S4N4), murJ (SAMN05877831_10333, A0A285S5P4), SAMN05877831_10415 (A0A285SBH0), SAMN05877831_11494 (A0A285T4X4)
